Organism: Microlunatus sagamiharensis. Proteins placed by automatic annotation (unreviewed entries).

Sub-pathway: NH(3) and pyruvate from L-alanine
Step 1 of 1: alanine dehydrogenase (EC 1.4.1.1). Genes: SAMN04488544_0714 (A0A1H2LSN9), SAMN04488544_0989 (A0A1H2LXR0)
  L-alanine + NAD(+) + H2O = pyruvate + NH4(+) + NADH + H(+) [RHEA:18405]

Pathway: L-alanine degradation via dehydrogenase pathway (amino-acid degradation) in Microlunatus sagamiharensis.
